Organism: Thalassovita taeanensis. Proteins placed by automatic annotation (unreviewed entries).

Sub-pathway: 7,8-dihydroneopterin triphosphate from GTP
Step 1 of 1: GTP cyclohydrolase I (EC 3.5.4.16). Genes: folE2 (SAMN04488092_105164, A0A1H9ET56)
  GTP + H2O = 7,8-dihydroneopterin 3'-triphosphate + formate + H(+) [RHEA:17473]

Pathway: 7,8-dihydroneopterin triphosphate biosynthesis (cofactor biosynthesis) in Thalassovita taeanensis.
